A KEGG organism pathway
Organism: Acinetobacter piscicola (Prokaryotes > Bacteria > other Gammaproteobacteria > Acinetobacter)
Derived from the reference map by orthology, which does not show that the pathway is active here.
Only part of this genome's gene assignments is listed here.

## Genes
- pnp (ACDW34_02160): polyribonucleotide nucleotidyltransferase [K00962; EC 2.7.7.8]
- ruvC (ACDW34_08915): crossover junction endodeoxyribonuclease RuvC [K01159; EC 3.1.21.10]
- polA (ACDW34_14605): DNA polymerase I [K02335; EC 2.7.7.7]
- dnaE (ACDW34_10595): DNA polymerase III subunit alpha [K02337; EC 2.7.7.7]
- dnaN (ACDW34_00010): DNA polymerase III subunit beta [K02338; EC 2.7.7.7]
- dnaX (ACDW34_10715): DNA polymerase III subunit gamma/tau [K02343; EC 2.7.7.7]
- ssb (ACDW34_16805): single-strand DNA-binding protein [K03111]
- ruvA (ACDW34_12185): Holliday junction branch migration protein RuvA [K03550]
- recA (ACDW34_07450): recombination protein RecA [K03553]
- recD (ACDW34_02145): exodeoxyribonuclease V alpha subunit [K03581; EC 3.1.11.5]
- recO (ACDW34_05435): DNA repair protein RecO (recombination protein O) [K03584]
- recN (ACDW34_16380): DNA repair protein RecN (Recombination protein N) [K03631]
- recG (ACDW34_02455): ATP-dependent DNA helicase RecG [K03655; EC 5.6.2.4]
- recJ (ACDW34_16965): single-stranded-DNA-specific exonuclease [K07462; EC 3.1.-.-]

This pathway is Homologous recombination - Acinetobacter piscicola.
KEGG pathway apis03440
Class: Genetic Information Processing > Replication and repair
